EMBL GEMs Pseudodesulfovibrio piezophilus C1TLV30 type strain C1TLV30: Lysine metabolism
Organism: Pseudodesulfovibrio piezophilus C1TLV30 type strain C1TLV30
6 reactions and 3 genes.
The model file names no subsystems; reactions are grouped by the subsystem or pathway that their identifiers have in BiGG, VMH, KEGG or MetaCyc, so a group may be only a fragment of its pathway.

- L-Lysine + O2 -> CO2 + H+ + H2O + 5-Aminopentanamide in the cytosol. Lysine oxygenase (EC 1.13.12.2), no gene assigned.
- H2O + 5-Aminopentanamide -> 5-Aminopentanoate + Ammonia in the cytosol. APENTAMAH (EC 3.5.1.30), no gene assigned.
- 2-Oxoglutarate + 5-Aminopentanoate <-> L-Glutamate + 5-Oxopentanoate in the cytosol. 5-aminopentanoate:2-oxoglutarate aminotransferase (EC 2.6.1.48), encoded by WP_015416250.1.
- H2O + NAD+ + 5-Oxopentanoate -> 2 H+ + NADH + Glutarate in the cytosol. Glutarate-semialdehyde:NAD+ oxidoreductase (EC 1.2.1.20), encoded by WP_041720177.1 or WP_041720647.1.
- ATP + CoA + Glutarate -> ADP + Phosphate + Glutaryl-CoA in the cytosol. Glutaryl-CoA synthetase (EC 6.2.1.6), no gene assigned.
- FAD + H+ + Glutaryl-CoA -> Crotonoyl-CoA + CO2 + FADH2 in the cytosol. Glutaryl-CoA dehydrogenase (citosol) (EC 1.3.99.7), no gene assigned.